Pathway: Virion - Hepatitis viruses - Paracoccidioides lutzii Pb01
KEGG pathway pbl03272
Organism: Paracoccidioides lutzii Pb01 (Eukaryotes > Fungi > Ascomycetes > Eurotiomycetes)
Projected from a reference pathway through KEGG orthologs, so not all of it need apply to this organism.
Only part of this genome's gene assignments is listed here.
Class: Genetic Information Processing > Information processing in viruses

## Genes
* PAAG_04372 (PAAG_11857): programmed cell death 6-interacting protein [K12200]
* PAAG_11858: programmed cell death 6-interacting protein [K12200]
* PAAG_06589: SNF7 family protein [K15053]
